A KEGG organism pathway
Organism: Prevotella dentalis (Prokaryotes > Bacteria > Bacteroidota > Prevotella)
Projected from a reference pathway through KEGG orthologs, so not all of it need apply to this organism.

[Reactions]
  Nicotinate D-ribonucleotide <=> Deamino-NAD+. ATP + Nicotinate D-ribonucleotide <=> Diphosphate + Deamino-NAD+ (R03005, EC 2.7.7.18). Catalysed by nicotinate-nucleotide adenylyltransferase: Prede_1177.
  Deamino-NAD+ => NAD+. ATP + Deamino-NAD+ + L-Glutamine + H2O <=> AMP + Diphosphate + NAD+ + L-Glutamate (R00257, EC 6.3.5.1). Catalysed by NAD+ synthase (glutamine-hydrolysing): Prede_2320.
  Nicotinate D-ribonucleotide <=> Nicotinate. Nicotinate D-ribonucleotide + Diphosphate + ADP + Orthophosphate <=> Nicotinate + 5-Phospho-alpha-D-ribose 1-diphosphate + ATP + H2O + H+ (R01724, EC 6.3.4.21). Catalysed by nicotinate phosphoribosyltransferase: Prede_0036.
  Nicotinate D-ribonucleotide => Nicotinate D-ribonucleoside. Nicotinate D-ribonucleotide + H2O <=> Nicotinate D-ribonucleoside + Orthophosphate (R03346, EC 3.1.3.5). Catalysed by 5'-nucleotidase: Prede_0289; 5'/3'-nucleotidase: Prede_0894.
  Nicotinate D-ribonucleoside <=> Nicotinate. Nicotinate D-ribonucleoside + Orthophosphate <=> Nicotinate + alpha-D-Ribose 1-phosphate + H+ (R02295, EC 2.4.2.1). Catalysed by purine-nucleoside phosphorylase: Prede_1993.
  Deamino-NAD+ => Nicotinate D-ribonucleotide. Deamino-NAD+ + H2O <=> AMP + Nicotinate D-ribonucleotide (R03004, EC 3.6.1.22). Catalysed by NAD+ diphosphatase: Prede_0584.
  Nicotinamide => Nicotinate. Nicotinamide + H2O <=> Nicotinate + Ammonia (R01268, EC 3.5.1.19). Catalysed by nicotinamidase/pyrazinamidase: Prede_1636.
  NAD+ => Nicotinamide D-ribonucleotide. NAD+ + H2O <=> AMP + Nicotinamide D-ribonucleotide (R00103, EC 3.6.1.22). Catalysed by NAD+ diphosphatase: Prede_0584.
  Nicotinamide D-ribonucleotide <=> NAD+. ATP + Nicotinamide D-ribonucleotide <=> Diphosphate + NAD+ (R00137, EC 2.7.7.18). Catalysed by nicotinate-nucleotide adenylyltransferase: Prede_1177.
  NAD+ => NADP+. ATP + NAD+ <=> ADP + NADP+ (R00104, EC 2.7.1.23). Catalysed by NAD+ kinase: Prede_1132.
  NAD+ => Nicotinamide. NAD+ + Histone N6-acetyl-L-lysine + H2O <=> Nicotinamide + Histone-L-lysine + O-Acetyl-ADP-ribose + H+ (R10633, EC 2.3.1.286). Catalysed by NAD-dependent protein deacetylase/lipoamidase: Prede_1421.
  NAD+ => Nicotinamide. NAD+ + Protein N6-acetyl-L-lysine + H2O <=> Nicotinamide + Protein lysine + O-Acetyl-ADP-ribose + H+ (R10634, EC 2.3.1.286). Catalysed by NAD-dependent protein deacetylase/lipoamidase: Prede_1421.
  Nicotinamide D-ribonucleotide => Nicotinate D-ribonucleotide. Nicotinamide D-ribonucleotide + H2O <=> Nicotinate D-ribonucleotide + Ammonia (R02322, EC 3.5.1.42). Catalysed by nicotinamide-nucleotide amidase: Prede_0765.
  Nicotinamide D-ribonucleotide => Nicotinamide-beta-riboside. Nicotinamide D-ribonucleotide + H2O <=> Nicotinamide-beta-riboside + Orthophosphate (R02323, EC 3.1.3.5). Catalysed by 5'-nucleotidase: Prede_0289; 5'/3'-nucleotidase: Prede_0894.
  Nicotinamide-beta-riboside <=> Nicotinamide. Nicotinamide-beta-riboside + Orthophosphate <=> Nicotinamide + alpha-D-Ribose 1-phosphate (R02294, EC 2.4.2.1). Catalysed by purine-nucleoside phosphorylase: Prede_1993.

Name of this pathway: Nicotinate and nicotinamide metabolism - Prevotella dentalis
KEGG pathway pdt00760
Class: Metabolism > Metabolism of cofactors and vitamins
